Cytoskeleton organisation > microfilament network > actin organisation > regulator protein (SCAB)
Beta vulgaris, MapMan bin assignment (PLAZA 5.0)

Identifier: 20.2.3.1
Parent bin: Cytoskeleton organisation > microfilament network > actin organisation

Genes assigned to this bin (2):
- EL10Ac3g07270
- EL10Ac4g10080
